L-valine biosynthesis in Eubacterium aggregans

Class: Amino-acid biosynthesis. Proteins placed by automatic annotation (unreviewed entries).

Sub-pathway: L-valine from pyruvate
Step 1 of 4: acetolactate synthase (EC 2.2.1.6). Genes: SAMN04515656_10662 (A0A1H3ZNB5), SAMN04515656_1183 (A0A1H4CUC1), SAMN04515656_1184 (A0A1H4CUE7)
  2 pyruvate + H(+) = (2S)-2-acetolactate + CO2 [RHEA:25249]
Step 2 of 4: ketol-acid reductoisomerase (NADP(+)) (EC 1.1.1.86); ketol-acid reductoisomerase [NAD(P)(+)] (EC 1.1.1.383). Genes: ilvC (SAMN04515656_10668, A0A1H3ZPX9)
  (2R)-2,3-dihydroxy-3-methylbutanoate + NADP(+) = (2S)-2-acetolactate + NADPH + H(+) [RHEA:22068]
  (2R,3R)-2,3-dihydroxy-3-methylpentanoate + NADP(+) = (S)-2-ethyl-2-hydroxy-3-oxobutanoate + NADPH + H(+) [RHEA:13493]
Step 3 of 4: dihydroxy-acid dehydratase (EC 4.2.1.9). Genes: ilvD (SAMN04515656_10663, A0A1H3ZN85)
  (2R,3R)-2,3-dihydroxy-3-methylpentanoate = (S)-3-methyl-2-oxopentanoate + H2O [RHEA:27694]
  (2R)-2,3-dihydroxy-3-methylbutanoate = 3-methyl-2-oxobutanoate + H2O [RHEA:24809]
Step 4 of 4: branched-chain-amino-acid transaminase (EC 2.6.1.42). Genes: SAMN04515656_12410 (A0A1H4DGB5)
  L-valine + 2-oxoglutarate = 3-methyl-2-oxobutanoate + L-glutamate [RHEA:24813]
  L-leucine + 2-oxoglutarate = 4-methyl-2-oxopentanoate + L-glutamate [RHEA:18321]
  L-isoleucine + 2-oxoglutarate = (S)-3-methyl-2-oxopentanoate + L-glutamate [RHEA:24801]
